Pathway: Arginine and proline metabolism - Thermobifida alba
KEGG pathway talx00330
Organism: Thermobifida alba (Prokaryotes > Bacteria > Actinomycetota > Thermobifida)
Genes are placed on KEGG's reference pathway by orthology. The organism may not use every step.
Only part of this genome's gene assignments is listed here.
Class: Metabolism > Amino acid metabolism

## Proline metabolism (module M00972, complete in this genome)
Step 1: L-Ornithine <=> L-Glutamate 5-semialdehyde. L-Ornithine + 2-Oxoglutarate <=> L-Glutamate 5-semialdehyde + L-Glutamate (R00667, EC 2.6.1.13). Catalysed by ornithine--oxo-acid transaminase: rocD (FOF52_11310).
Step 2: L-Glutamate 5-semialdehyde <=> (S)-1-Pyrroline-5-carboxylate. L-Glutamate 5-semialdehyde <=> (S)-1-Pyrroline-5-carboxylate + H2O (R03314). Non-enzymatic.
Step 3: (S)-1-Pyrroline-5-carboxylate <=> L-Proline. L-Proline + NAD+ <=> (S)-1-Pyrroline-5-carboxylate + NADH + H+ (R01248, EC 1.5.1.2). Catalysed by pyrroline-5-carboxylate reductase: proC (FOF52_13975). Alternatively: L-Proline + NADP+ <=> (S)-1-Pyrroline-5-carboxylate + NADPH + H+ (R01251, EC 1.5.1.2). Catalysed by pyrroline-5-carboxylate reductase: proC.
Step 4: L-Proline => (S)-1-Pyrroline-5-carboxylate. Reaction R01253.

## Further reactions
S-Adenosylmethioninamine + Putrescine => Spermidine. S-Adenosylmethioninamine + Putrescine <=> 5'-Methylthioadenosine + Spermidine (R01920, EC 2.5.1.16). Catalysed by spermidine synthase: FOF52_11225.
N4-Acetylaminobutanal => 4-Acetamidobutanoate. N4-Acetylaminobutanal + NAD+ + H2O <=> 4-Acetamidobutanoate + NADH + H+ (R05050, EC 1.2.1.3). Catalysed by aldehyde dehydrogenase (NAD+): FOF52_03460.
L-Glutamate 5-semialdehyde => L-Glutamate. L-Glutamate 5-semialdehyde + NADP+ + H2O <=> L-Glutamate + NADPH + H+ (R13148, EC 1.2.1.88). Catalysed by 1-pyrroline-5-carboxylate dehydrogenase: pruA (FOF52_19935).
4-Guanidinobutanamide => 4-Guanidinobutanoate. 4-Guanidinobutanamide + H2O <=> 4-Guanidinobutanoate + Ammonia (R03180, EC 3.5.1.4). Catalysed by amidase: FOF52_11070.
4-Aminobutyraldehyde => 4-Aminobutanoate. 4-Aminobutyraldehyde + NADP+ + H2O <=> 4-Aminobutanoate + NADPH + H+ (R01986, EC 1.2.1.3). Catalysed by aldehyde dehydrogenase (NAD+): FOF52_03460.
4-Aminobutyraldehyde => 4-Aminobutanoate. 4-Aminobutyraldehyde + NAD+ + H2O <=> 4-Aminobutanoate + NADH + H+ (R02549, EC 1.2.1.3). Catalysed by aldehyde dehydrogenase (NAD+): FOF52_03460.
L-Glutamate 5-semialdehyde => L-Glutamate. L-Glutamate 5-semialdehyde + NAD+ + H2O <=> L-Glutamate + NADH + H+ (R00245, EC 1.2.1.88). Catalysed by 1-pyrroline-5-carboxylate dehydrogenase: pruA.
(S)-1-Pyrroline-5-carboxylate => L-Glutamate. (S)-1-Pyrroline-5-carboxylate + NAD+ + 2 H2O <=> L-Glutamate + NADH + H+ (R00707, EC 1.2.1.88). Catalysed by 1-pyrroline-5-carboxylate dehydrogenase: pruA.
L-1-Pyrroline-3-hydroxy-5-carboxylate => Hydroxyproline. Hydroxyproline + NAD+ <=> L-1-Pyrroline-3-hydroxy-5-carboxylate + NADH + H+ (R03291, EC 1.5.1.2). Catalysed by pyrroline-5-carboxylate reductase: proC.
L-1-Pyrroline-3-hydroxy-5-carboxylate => Hydroxyproline. Hydroxyproline + NADP+ <=> L-1-Pyrroline-3-hydroxy-5-carboxylate + NADPH + H+ (R03293, EC 1.5.1.2). Catalysed by pyrroline-5-carboxylate reductase: proC.
L-4-Hydroxyglutamate semialdehyde => L-erythro-4-Hydroxyglutamate. L-erythro-4-Hydroxyglutamate + NADH + H+ <=> L-4-Hydroxyglutamate semialdehyde + NAD+ + H2O (R05051, EC 1.2.1.88). Catalysed by 1-pyrroline-5-carboxylate dehydrogenase: pruA.
L-erythro-4-Hydroxyglutamate => (4R)-4-Hydroxy-2-oxoglutarate. L-erythro-4-Hydroxyglutamate + 2-Oxoglutarate <=> (4R)-4-Hydroxy-2-oxoglutarate + L-Glutamate (R05052, EC 2.6.1.1). Catalysed by aspartate aminotransferase: FOF52_11350, FOF52_13690.
L-1-Pyrroline-3-hydroxy-5-carboxylate => L-erythro-4-Hydroxyglutamate. L-1-Pyrroline-3-hydroxy-5-carboxylate + NAD+ + 2 H2O <=> L-erythro-4-Hydroxyglutamate + NADH + H+ (R04444, EC 1.2.1.88). Catalysed by 1-pyrroline-5-carboxylate dehydrogenase: pruA.
L-1-Pyrroline-3-hydroxy-5-carboxylate => L-erythro-4-Hydroxyglutamate. L-1-Pyrroline-3-hydroxy-5-carboxylate + NADP+ + 2 H2O <=> L-erythro-4-Hydroxyglutamate + NADPH + H+ (R04445, EC 1.2.1.88). Catalysed by 1-pyrroline-5-carboxylate dehydrogenase: pruA.
Peptide => L-Proline. Peptide + H2O <=> L-Proline + Peptide (R00135, EC 3.4.11.5). Catalysed by proline iminopeptidase: pip (FOF52_11930).

## Other genes on the map
speB (FOF52_17890): guanidinobutyrase / D-arginase [K25365; EC 3.5.3.7, 3.5.3.10]

## Modules complete in this genome
Proline biosynthesis, glutamate => proline (M00015)
Proline metabolism (M00972)
